Organism: Chrysochromulina tobinii. Proteins placed by automatic annotation (unreviewed entries).

Other members. Genes: Ctob_003422 (A0A0M0J5T3)

Pathway: GDP-L-fucose biosynthesis via de novo pathway (nucleotide-sugar biosynthesis) in Chrysochromulina tobinii.
